L-rhamnose degradation in Mitsuokella multacida DSM 20544

Class: Carbohydrate degradation. Proteins placed by automatic annotation (unreviewed entries).

Sub-pathway: glycerone phosphate from L-rhamnose
Step 1 of 3: L-rhamnose isomerase (EC 5.3.1.14). Genes: rhaA (MITSMUL_04822, C9KN11)
  L-rhamnopyranose = L-rhamnulose [RHEA:23160]
Step 3 of 3: rhamnulose-1-phosphate aldolase (EC 4.1.2.19). Genes: rhaD (MITSMUL_04823, C9KN12)
  L-rhamnulose 1-phosphate = (S)-lactaldehyde + dihydroxyacetone phosphate [RHEA:19689]
